# Sopen12g034040 targets

Organism: Solanum pennellii
Source: PlantRegMap
Method: promoter scan with the factor's binding motif, no further support

Genes with the motif in their promoter (1201):
Sopen11g008060, Sopen09g005280, Sopen04g012490, Sopen11g012710, Sopen02g022960, Sopen12g016270, Sopen11g018600, Sopen11g029040, Sopen11g017460, Sopen09g021280, Sopen10g003450, Sopen06g026370, Sopen03g014060, Sopen12g029940, Sopen04g008580, Sopen08g005530, Sopen11g012480, Sopen07g006740, Sopen07g010150, Sopen07g011240, Sopen05g007860, Sopen06g009010, Sopen01g027050, Sopen06g007160, Sopen04g007620,
Sopen00g003630, Sopen10g006970, Sopen11g023880, Sopen02g013120, Sopen11g013210, Sopen12g011720, Sopen04g032470, Sopen06g005380, Sopen09g036170, Sopen05g023720, Sopen10g024160, Sopen00g008290, Sopen03g015290, Sopen12g019010, Sopen10g018180, Sopen01g026690, Sopen12g016930, Sopen09g011270, Sopen08g021250, Sopen03g033740, Sopen03g010010, Sopen11g015540, Sopen02g011630, Sopen02g029780, Sopen05g024780,
Sopen08g002890, Sopen01g053480, Sopen12g003250, Sopen02g025390, Sopen06g032630, Sopen09g009300, Sopen05g008650, Sopen03g010810, Sopen02g009810, Sopen10g017820, Sopen01g053440, Sopen09g025700, Sopen11g025880, Sopen01g053190, Sopen07g031150, Sopen00g003560, Sopen11g019240, Sopen02g011280, Sopen01g011890, Sopen01g006470, Sopen09g023990, Sopen06g008120, Sopen11g020200, Sopen08g017180, Sopen10g009420,
Sopen09g023630, Sopen05g006170, Sopen12g010570, Sopen06g031970, Sopen10g007390, Sopen11g018480, Sopen01g037080, Sopen04g026550, Sopen01g011880, Sopen09g020610, Sopen07g023030, Sopen10g011050, Sopen09g019840, Sopen07g014950, Sopen08g019320, Sopen04g009700, Sopen01g011650, Sopen01g022210, Sopen12g018040, Sopen03g018350, Sopen02g003200, Sopen11g030130, Sopen07g006330, Sopen12g010640, Sopen05g008200,
Sopen00g010010, Sopen10g008980, Sopen04g019490, Sopen02g038560, Sopen06g007960, Sopen01g019130, Sopen01g008100, Sopen06g004010, Sopen07g013230, Sopen11g008520, Sopen02g016310, Sopen08g024520, Sopen08g011200, Sopen12g031020, Sopen00g012580, Sopen06g008080, Sopen10g003100, Sopen11g009460, Sopen07g012310, Sopen03g038280, Sopen02g031540, Sopen02g020020, Sopen05g021310, Sopen09g004460, Sopen07g029780,
Sopen12g009860, Sopen10g014210, Sopen06g019270, Sopen11g021650, Sopen12g015320, Sopen02g026390, Sopen10g006980, Sopen10g025420, Sopen03g010960, Sopen12g001810, Sopen08g005590, Sopen10g020170, Sopen04g033740, Sopen02g014960, Sopen07g012640, Sopen12g014310, Sopen02g022910, Sopen04g015280, Sopen10g012260, Sopen12g008700, Sopen03g010730, Sopen05g002940, Sopen12g027930, Sopen01g025600, Sopen00g009930,
Sopen09g015770, Sopen10g007790, Sopen10g020560, Sopen10g018080, Sopen10g003630, Sopen06g032380, Sopen02g020060, Sopen07g022180, Sopen01g014620, Sopen09g024520, Sopen07g010670, Sopen10g013340, Sopen05g006750, Sopen07g009550, Sopen06g001390, Sopen07g017620, Sopen04g014400, Sopen10g012140, Sopen10g007250, Sopen05g025210, Sopen09g023460, Sopen06g021940, Sopen04g017790, Sopen01g041220, Sopen03g032300,
Sopen01g012170, Sopen02g002770, Sopen05g017730, Sopen06g010220, Sopen12g019170, Sopen08g015140, Sopen09g036050, Sopen10g025890, Sopen03g041700, Sopen03g005340, Sopen02g024340, Sopen05g020660, Sopen09g020270, Sopen05g007170, Sopen11g030610, Sopen09g016020, Sopen10g001660, Sopen09g013820, Sopen08g019630, Sopen04g012680, Sopen01g011460, Sopen01g002400, Sopen03g012130, Sopen10g018600, Sopen07g019210,
Sopen02g004020, Sopen03g020270, Sopen12g019070, Sopen02g026370, Sopen11g022610, Sopen10g016300, Sopen11g023410, Sopen04g009500, Sopen03g005620, Sopen04g033440, Sopen02g014620, Sopen02g039070, Sopen08g008210, Sopen10g013140, Sopen12g024540, Sopen11g013450, Sopen04g010990, Sopen07g001370, Sopen07g022150, Sopen05g011470, Sopen06g016520, Sopen00g007350, Sopen05g027210, Sopen09g028590, Sopen11g028160,
Sopen07g025550, Sopen01g004480, Sopen09g028510, Sopen07g012630, Sopen09g011350, Sopen02g009930, Sopen04g018780, Sopen01g042300, Sopen08g025990, Sopen11g019070, Sopen09g023290, Sopen03g020120, Sopen09g002580, Sopen05g030340, Sopen03g009990, Sopen04g018950, Sopen11g001560, Sopen02g013530, Sopen10g027770, Sopen07g005500, Sopen10g017270, Sopen11g015280, Sopen11g012850, Sopen08g009250, Sopen01g015390,
Sopen07g001580, Sopen12g011280, Sopen10g023130, Sopen09g020560, Sopen10g022410, Sopen12g004470, Sopen12g009340, Sopen03g026120, Sopen08g004230, Sopen12g015810, Sopen05g001580, Sopen01g025590, Sopen04g020420, Sopen07g032750, Sopen12g001060, Sopen04g021030, Sopen11g009670, Sopen01g011820, Sopen03g032530, Sopen04g025520, Sopen06g014050, Sopen02g022160, Sopen12g022430, Sopen10g032290, Sopen05g012770,
Sopen11g006490, Sopen06g028550, Sopen01g003320, Sopen11g024420, Sopen05g006680, Sopen12g016600, Sopen02g038080, Sopen03g030430, Sopen01g003210, Sopen08g011650, Sopen10g016080, Sopen04g004100, Sopen01g050140, Sopen07g001270, Sopen06g017280, Sopen12g009560, Sopen05g022000, Sopen08g007230, Sopen02g003320, Sopen12g005860, Sopen01g026120, Sopen12g031200, Sopen04g020340, Sopen07g025010, Sopen01g012280,
Sopen07g011030, Sopen06g001650, Sopen07g002620, Sopen12g012650, Sopen03g032640, Sopen05g026120, Sopen04g019870, Sopen10g024040, Sopen09g018460, Sopen06g016300, Sopen03g032520, Sopen10g014850, Sopen04g017860, Sopen11g021470, Sopen07g013090, Sopen09g018040, Sopen03g030190, Sopen01g018960, Sopen09g035020, Sopen08g008080, Sopen08g020600, Sopen02g004250, Sopen03g018030, Sopen09g024620, Sopen08g026000,
Sopen05g022110, Sopen08g028730, Sopen11g026700, Sopen07g007150, Sopen03g019310, Sopen01g011110, Sopen01g015030, Sopen06g005730, Sopen02g004470, Sopen02g002630, Sopen03g028640, Sopen09g017570, Sopen07g012010, Sopen12g020240, Sopen11g024080, Sopen04g010420, Sopen07g022980, Sopen08g002060, Sopen08g011120, Sopen10g020340, Sopen10g006130, Sopen07g023260, Sopen07g006510, Sopen02g038920, Sopen01g037780,
Sopen09g012280, Sopen06g030830, Sopen01g030010, Sopen03g025510, Sopen02g036110, Sopen07g014750, Sopen06g024080, Sopen05g023690, Sopen12g019090, Sopen04g017830, Sopen05g032940, Sopen07g031620, Sopen04g011070, Sopen08g026310, Sopen11g019620, Sopen11g011310, Sopen00g006880, Sopen10g005460, Sopen08g014450, Sopen03g002150, Sopen02g020090, Sopen07g016480, Sopen05g003300, Sopen07g009740, Sopen02g021410,
Sopen04g021300, Sopen09g021210, Sopen01g006140, Sopen10g024560, Sopen08g013680, Sopen04g015790, Sopen09g003640, Sopen12g031530, Sopen01g005060, Sopen11g002320, Sopen06g017350, Sopen07g020830, Sopen06g020070, Sopen01g018290, Sopen06g019710, Sopen07g013490, Sopen01g011850, Sopen12g009490, Sopen10g012630, Sopen08g016500, Sopen06g020100, Sopen07g006820, Sopen06g032930, Sopen06g014670, Sopen10g008600,
Sopen03g014940, Sopen05g034940, Sopen03g023500, Sopen11g009610, Sopen07g020510, Sopen03g031740, Sopen11g024270, Sopen00g009170, Sopen05g023430, Sopen01g009600, Sopen12g029180, Sopen07g016810, Sopen04g026880, Sopen04g018460, Sopen01g002380, Sopen12g003130, Sopen11g006210, Sopen12g007510, Sopen10g017950, Sopen03g038320, Sopen07g022390, Sopen04g024500, Sopen06g015840, Sopen01g024550, Sopen10g006850,
Sopen02g003300, Sopen11g003970, Sopen02g008560, Sopen03g026320, Sopen08g005660, Sopen01g034120, Sopen10g013300, Sopen04g013130, Sopen12g005190, Sopen06g008700, Sopen09g023410, Sopen10g029430, Sopen10g024570, Sopen09g031740, Sopen02g034690, Sopen12g014810, Sopen10g011730, Sopen02g003720, Sopen03g018330, Sopen03g015940, Sopen09g018140, Sopen12g008940, Sopen06g020900, Sopen10g007650, Sopen10g025760,
Sopen07g014030, Sopen01g007000, Sopen06g006500, Sopen04g020910, Sopen10g019780, Sopen04g016400, Sopen12g026360, Sopen09g002910, Sopen12g006470, Sopen07g002010, Sopen06g011770, Sopen07g008480, Sopen06g007870, Sopen00g004700, Sopen01g013840, Sopen05g017270, Sopen10g024100, Sopen01g003720, Sopen11g022120, Sopen09g019920, Sopen06g018890, Sopen02g030160, Sopen07g032650, Sopen10g009410, Sopen07g011180,
Sopen01g049030, Sopen01g010150, Sopen02g014950, Sopen00g004900, Sopen02g011470, Sopen05g027760, Sopen07g015510, Sopen12g019570, Sopen07g006580, Sopen11g020070, Sopen03g030680, Sopen03g017150, Sopen05g007970, Sopen11g008830, Sopen11g026950, Sopen05g018500, Sopen06g007980, Sopen06g026240, Sopen10g011640, Sopen09g007660, Sopen06g001310, Sopen11g005140, Sopen04g025880, Sopen11g010230, Sopen07g018220,
Sopen08g019030, Sopen07g026590, Sopen08g013620, Sopen08g002470, Sopen07g029890, Sopen05g016040, Sopen06g014850, Sopen01g004300, Sopen04g010320, Sopen04g010890, Sopen04g024400, Sopen07g016590, Sopen10g013040, Sopen03g010550, Sopen12g022710, Sopen02g015460, Sopen06g002140, Sopen10g018560, Sopen06g014530, Sopen05g030470, Sopen02g009610, Sopen00g009230, Sopen12g027910, Sopen05g030230, Sopen03g027580,
Sopen12g024310, Sopen08g015110, Sopen00g004670, Sopen02g010610, Sopen10g030060, Sopen10g010810, Sopen01g023600, Sopen05g006340, Sopen08g012180, Sopen01g007880, Sopen08g005080, Sopen11g022860, Sopen12g031450, Sopen05g006690, Sopen09g023040, Sopen12g019780, Sopen12g025120, Sopen07g019050, Sopen02g022690, Sopen01g001160, Sopen06g019890, Sopen11g014920, Sopen10g010520, Sopen03g040970, Sopen03g040500,
Sopen11g024110, Sopen09g018490, Sopen07g021580, Sopen10g012060, Sopen07g017610, Sopen05g032480, Sopen12g021410, Sopen05g012540, Sopen05g009810, Sopen05g024770, Sopen09g023320, Sopen12g024090, Sopen02g003790, Sopen02g038440, Sopen04g018620, Sopen09g020200, Sopen12g002560, Sopen03g024760, Sopen04g006130, Sopen06g021540, Sopen07g005100, Sopen01g043100, Sopen07g018660, Sopen07g017240, Sopen04g016690,
Sopen07g018050, Sopen01g020730, Sopen04g015140, Sopen11g023580, Sopen03g011440, Sopen08g017850, Sopen03g036720, Sopen01g051190, Sopen03g011940, Sopen06g011390, Sopen09g017170, Sopen01g031960, Sopen10g015080, Sopen09g035060, Sopen05g024800, Sopen12g033600, Sopen04g026060, Sopen05g015890, Sopen10g022370, Sopen05g024020, Sopen00g007600, Sopen03g009830, Sopen08g021600, Sopen12g020830, Sopen06g008220,
Sopen03g026770, Sopen07g003680, Sopen08g001330, Sopen08g005960, Sopen07g027410, Sopen02g025430, Sopen08g016680, Sopen09g023610, Sopen07g027380, Sopen01g007080, Sopen01g002390, Sopen11g002350, Sopen07g027340, Sopen04g019320, Sopen04g002040, Sopen07g018950, Sopen12g017790, Sopen02g038550, Sopen10g018390, Sopen00g009000, Sopen09g031900, Sopen01g009450, Sopen10g016390, Sopen00g006610, Sopen12g012470,
Sopen07g002680, Sopen11g007970, Sopen12g029750, Sopen01g011350, Sopen01g029370, Sopen10g021720, Sopen06g032200, Sopen05g019250, Sopen10g015330, Sopen08g009820, Sopen01g018680, Sopen12g009690, Sopen06g019720, Sopen00g011580, Sopen05g030310, Sopen05g001870, Sopen05g024940, Sopen04g009420, Sopen12g025310, Sopen01g019180, Sopen07g034520, Sopen03g038800, Sopen02g009150, Sopen10g014360, Sopen11g007590,
Sopen07g015050, Sopen01g027420, Sopen01g035150, Sopen04g014340, Sopen01g003380, Sopen08g011600, Sopen03g036500, Sopen09g015330, Sopen01g048970, Sopen01g015400, Sopen01g011190, Sopen08g012940, Sopen06g001260, Sopen10g026010, Sopen01g036190, Sopen05g014900, Sopen05g021650, Sopen04g031440, Sopen01g019320, Sopen04g008570, Sopen02g024520, Sopen03g027370, Sopen10g011080, Sopen12g018560, Sopen05g015510,
Sopen01g021920, Sopen09g002860, Sopen04g025100, Sopen06g009500, Sopen07g013290, Sopen05g027910, Sopen01g037360, Sopen02g022750, Sopen09g022180, Sopen08g010930, Sopen05g011390, Sopen06g015000, Sopen12g014360, Sopen06g023050, Sopen12g029640, Sopen09g012120, Sopen11g013940, Sopen09g020060, Sopen03g029650, Sopen09g018080, Sopen09g003720, Sopen02g016460, Sopen11g017910, Sopen06g006290, Sopen04g014830,
Sopen01g051880, Sopen06g027150, Sopen02g009500, Sopen12g014230, Sopen12g012160, Sopen11g015590, Sopen11g008530, Sopen00g008230, Sopen12g021490, Sopen10g012050, Sopen04g017110, Sopen05g031710, Sopen02g034760, Sopen09g006860, Sopen02g020950, Sopen03g017740, Sopen11g011980, Sopen10g024900, Sopen03g017470, Sopen07g010000, Sopen05g008930, Sopen04g024050, Sopen06g023170, Sopen02g008410, Sopen12g033350,
Sopen12g020480, Sopen01g052840, Sopen06g025690, Sopen09g034680, Sopen02g006810, Sopen07g029670, Sopen11g016980, Sopen05g012820, Sopen05g013290, Sopen01g001010, Sopen08g005100, Sopen01g020440, Sopen08g009060, Sopen07g029090, Sopen05g031720, Sopen08g025580, Sopen05g026560, Sopen10g003020, Sopen11g010890, Sopen04g010050, Sopen04g025240, Sopen04g001980, Sopen10g028510, Sopen09g029650, Sopen10g008660,
Sopen12g001510, Sopen03g012700, Sopen05g016520, Sopen03g019220, Sopen06g016070, Sopen02g004090, Sopen07g019590, Sopen05g002460, Sopen11g022210, Sopen12g010360, Sopen09g017200, Sopen10g025750, Sopen09g014780, Sopen01g048190, Sopen04g015550, Sopen09g017990, Sopen07g004800, Sopen11g010220, Sopen00g007890, Sopen03g040730, Sopen02g035020, Sopen09g035660, Sopen11g002950, Sopen02g003170, Sopen12g016910,
Sopen11g002000, Sopen03g025020, Sopen05g024030, Sopen03g030700, Sopen05g026710, Sopen05g017140, Sopen03g020350, Sopen01g006680, Sopen07g023590, Sopen02g011710, Sopen03g024270, Sopen06g012900, Sopen00g008350, Sopen02g033380, Sopen12g015540, Sopen04g029700, Sopen05g034370, Sopen04g012010, Sopen12g006660, Sopen00g004980, Sopen07g006240, Sopen05g001660, Sopen08g001240, Sopen08g010780, Sopen01g036210,
Sopen06g006790, Sopen06g028920, Sopen05g011770, Sopen04g029540, Sopen05g024270, Sopen12g026570, Sopen09g009630, Sopen01g027030, Sopen07g010510, Sopen06g002800, Sopen09g010230, Sopen09g012170, Sopen09g033330, Sopen10g030180, Sopen01g027900, Sopen01g027290, Sopen10g016610, Sopen08g001510, Sopen10g030890, Sopen09g029720, Sopen05g022920, Sopen09g034630, Sopen11g015510, Sopen10g013930, Sopen06g012790,
Sopen08g001870, Sopen06g009360, Sopen04g017770, Sopen09g032970, Sopen01g027810, Sopen03g027860, Sopen12g029080, Sopen02g009710, Sopen01g021430, Sopen04g030610, Sopen03g016550, Sopen04g004140, Sopen10g034950, Sopen10g030490, Sopen12g019350, Sopen01g035140, Sopen01g013010, Sopen03g036700, Sopen00g012780, Sopen01g009200, Sopen08g010440, Sopen11g019800, Sopen11g018400, Sopen01g026010, Sopen08g003370,
Sopen01g037920, Sopen01g007050, Sopen01g002470, Sopen04g017460, Sopen09g017650, Sopen12g007670, Sopen02g017760, Sopen12g009020, Sopen10g031270, Sopen06g030960, Sopen00g013940, Sopen10g006450, Sopen02g026470, Sopen11g028440, Sopen03g011950, Sopen01g012580, Sopen02g004930, Sopen07g017810, Sopen11g026520, Sopen06g007480, Sopen12g022250, Sopen05g008720, Sopen09g007360, Sopen01g021690, Sopen06g021770,
Sopen10g026670, Sopen10g021920, Sopen04g010340, Sopen05g024960, Sopen04g009240, Sopen02g024960, Sopen10g027580, Sopen07g032400, Sopen08g024390, Sopen05g008880, Sopen03g037060, Sopen08g001860, Sopen10g008130, Sopen03g004920, Sopen04g002300, Sopen06g008950, Sopen01g041610, Sopen04g015030, Sopen02g009630, Sopen04g015340, Sopen08g004860, Sopen00g001710, Sopen11g013960, Sopen11g003560, Sopen01g027300,
Sopen01g014510, Sopen10g021680, Sopen11g012930, Sopen12g025840, Sopen01g040900, Sopen07g012890, Sopen03g007750, Sopen01g036890, Sopen12g010700, Sopen03g012680, Sopen01g029930, Sopen04g011860, Sopen05g010730, Sopen01g029880, Sopen05g034460, Sopen04g011420, Sopen09g008820, Sopen06g008900, Sopen04g035030, Sopen12g018970, Sopen01g046220, Sopen01g007490, Sopen06g008880, Sopen04g004090, Sopen02g024760,
Sopen05g014410, Sopen05g016980, Sopen03g016450, Sopen06g035860, Sopen11g016840, Sopen03g001650, Sopen03g035770, Sopen12g001480, Sopen11g015270, Sopen07g008390, Sopen09g017820, Sopen05g009080, Sopen03g012860, Sopen01g015580, Sopen12g010040, Sopen06g016100, Sopen09g018640, Sopen10g023630, Sopen06g009510, Sopen06g007450, Sopen04g014650, Sopen09g022410, Sopen12g005040, Sopen03g026810, Sopen01g014640,
Sopen11g008010, Sopen07g006980, Sopen06g027260, Sopen03g011320, Sopen01g002410, Sopen10g019840, Sopen07g008060, Sopen05g018700, Sopen01g005160, Sopen06g032090, Sopen04g027620, Sopen10g026790, Sopen11g002170, Sopen09g029780, Sopen03g037710, Sopen02g003450, Sopen03g004080, Sopen07g009470, Sopen12g004800, Sopen09g006040, Sopen03g029240, Sopen12g008130, Sopen08g027610, Sopen12g011900, Sopen08g019000,
Sopen01g027310, Sopen05g022240, Sopen10g030660, Sopen11g018540, Sopen06g024290, Sopen06g011950, Sopen01g052340, Sopen12g025250, Sopen10g026760, Sopen09g024130, Sopen05g023810, Sopen02g035540, Sopen01g037490, Sopen08g014230, Sopen03g021150, Sopen04g009400, Sopen07g003140, Sopen12g025920, Sopen02g031530, Sopen04g002950, Sopen01g012180, Sopen06g018390, Sopen03g037310, Sopen09g008140, Sopen09g027960,
Sopen12g007100, Sopen11g015290, Sopen05g015450, Sopen11g005720, Sopen02g037320, Sopen02g026350, Sopen00g009280, Sopen11g002610, Sopen12g020740, Sopen02g014650, Sopen09g028710, Sopen09g017870, Sopen02g016500, Sopen08g026020, Sopen08g023160, Sopen06g009000, Sopen10g018110, Sopen01g014110, Sopen05g025200, Sopen11g011700, Sopen05g015520, Sopen09g002890, Sopen10g025500, Sopen05g030200, Sopen09g023510,
Sopen04g020360, Sopen06g010450, Sopen11g015870, Sopen09g024610, Sopen12g006350, Sopen05g002320, Sopen04g020380, Sopen02g017340, Sopen05g014850, Sopen04g023610, Sopen00g005800, Sopen05g017130, Sopen12g028490, Sopen04g017440, Sopen11g012250, Sopen12g025580, Sopen08g024810, Sopen07g020910, Sopen12g002480, Sopen03g024980, Sopen01g008910, Sopen08g019160, Sopen11g008050, Sopen02g037230, Sopen07g025580,
Sopen09g005770, Sopen04g020000, Sopen06g030970, Sopen09g009960, Sopen04g022720, Sopen04g024440, Sopen02g012790, Sopen01g040600, Sopen05g012750, Sopen01g036970, Sopen09g035450, Sopen01g023580, Sopen08g026040, Sopen11g018160, Sopen02g030320, Sopen08g017240, Sopen07g017840, Sopen12g029810, Sopen09g013900, Sopen03g025890, Sopen06g017380, Sopen01g050170, Sopen12g009880, Sopen03g011470, Sopen01g041260,
Sopen03g013400, Sopen07g016510, Sopen11g018060, Sopen10g023550, Sopen02g014840, Sopen11g015070, Sopen01g029030, Sopen06g009040, Sopen01g031010, Sopen04g030600, Sopen12g027440, Sopen06g010110, Sopen09g009990, Sopen02g020690, Sopen09g008960, Sopen11g004200, Sopen04g015900, Sopen02g018440, Sopen12g012360, Sopen01g016120, Sopen02g012800, Sopen12g009040, Sopen02g015470, Sopen01g011000, Sopen04g010810,
Sopen01g006950, Sopen00g010000, Sopen08g008350, Sopen04g034720, Sopen01g040910, Sopen03g017180, Sopen09g031840, Sopen10g009290, Sopen06g013790, Sopen07g019570, Sopen04g020860, Sopen12g013230, Sopen01g029980, Sopen01g010510, Sopen12g019360, Sopen05g016010, Sopen05g003270, Sopen01g051440, Sopen08g012990, Sopen05g023300, Sopen07g005550, Sopen01g005120, Sopen09g007280, Sopen07g003750, Sopen09g004810,
Sopen12g002630, Sopen09g031170, Sopen03g023550, Sopen04g024040, Sopen08g024530, Sopen11g025590, Sopen11g022330, Sopen02g005960, Sopen08g019920, Sopen01g011430, Sopen11g010580, Sopen10g028240, Sopen09g018650, Sopen06g016800, Sopen01g030880, Sopen05g013300, Sopen01g010940, Sopen10g018740, Sopen12g024790, Sopen10g008670, Sopen12g015760, Sopen12g009760, Sopen08g029240, Sopen11g019560, Sopen09g020550,
Sopen12g001500, Sopen07g005730, Sopen09g029790, Sopen04g014680, Sopen10g009780, Sopen09g006670, Sopen07g002420, Sopen10g022640, Sopen08g027550, Sopen05g020910, Sopen07g019770, Sopen06g030460, Sopen08g018690, Sopen08g030880, Sopen09g023490, Sopen01g018030, Sopen05g002220, Sopen06g006190, Sopen11g013590, Sopen04g010360, Sopen09g013980, Sopen03g017390, Sopen11g016100, Sopen06g025400, Sopen03g018990,
Sopen08g017160, Sopen10g005200, Sopen03g032700, Sopen06g026930, Sopen04g017100, Sopen08g006180, Sopen02g027850, Sopen05g025780, Sopen06g001930, Sopen04g017280, Sopen09g028920, Sopen11g012520, Sopen10g026850, Sopen12g010830, Sopen09g011020, Sopen07g008090, Sopen12g016750, Sopen12g024460, Sopen04g001140, Sopen06g008820, Sopen09g023380, Sopen10g022110, Sopen05g018080, Sopen07g022160, Sopen04g003710,
Sopen11g026170
